Glycolysis in Saccharomyces cerevisiae S288C (part 3 of 3)
Subsystem of PanModelwithfullOG (Yeast-Species-GEMs, pan), a genome-scale metabolic model of Saccharomyces cerevisiae S288C. It holds 69 reactions and 165 genes.

- 5,10-methenyl-THF + H2O → 5-formyltetrahydrofolic acid + H+ in the mitochondrion. tetrahydrofolate aminomethyltransferase (EC 1.4.4.2, 1.8.1.4, 2.1.2.10), encoded by (GCV3 [YAL044C] and GCV1 [YDR019C] and LPD1 [YFL018C] and Hanseniaspora_vinae@Seq_2950) or (GCV3 [YAL044C] and GCV1 [YDR019C] and LPD1 [YFL018C] and Lachancea_waltii@Seq_272) or (GCV3 [YAL044C] and GCV1 [YDR019C] and LPD1 [YFL018C] and GCV2 [YMR189W]) or (GCV3 [YAL044C] and GCV1 [YDR019C] and LPD1 [YFL018C] and yHAB155_Kazachstania_spencerorum@Seq_3771) or (GCV3 [YAL044C] and GCV1 [YDR019C] and yHMPu5000034631_Martiniozyma_abiesophila@Seq_9182 and Hanseniaspora_vinae@Seq_2950) or (GCV3 [YAL044C] and GCV1 [YDR019C] and yHMPu5000034631_Martiniozyma_abiesophila@Seq_9182 and Lachancea_waltii@Seq_272) or (GCV3 [YAL044C] and GCV1 [YDR019C] and yHMPu5000034631_Martiniozyma_abiesophila@Seq_9182 and GCV2 [YMR189W]) or (GCV3 [YAL044C] and GCV1 [YDR019C] and yHMPu5000034631_Martiniozyma_abiesophila@Seq_9182 and yHAB155_Kazachstania_spencerorum@Seq_3771) or (GCV3 [YAL044C] and GCV1 [YDR019C] and yHMPu5000034952_Citeromyces_siamensis@Seq_5925 and Hanseniaspora_vinae@Seq_2950) or (GCV3 [YAL044C] and GCV1 [YDR019C] and yHMPu5000034952_Citeromyces_siamensis@Seq_5925 and Lachancea_waltii@Seq_272) or (GCV3 [YAL044C] and GCV1 [YDR019C] and yHMPu5000034952_Citeromyces_siamensis@Seq_5925 and GCV2 [YMR189W]) or (GCV3 [YAL044C] and GCV1 [YDR019C] and yHMPu5000034952_Citeromyces_siamensis@Seq_5925 and yHAB155_Kazachstania_spencerorum@Seq_3771). MetaNetX MNXR99614.
- H+ + L-glycine + lipoamide → carbon dioxide + S(8)-aminomethyldihydrolipoamide in the mitochondrion. glycine-cleavage complex (lipoamide) (EC 1.4.4.2, 1.8.1.4, 2.1.2.10), encoded by (GCV3 [YAL044C] and GCV1 [YDR019C] and LPD1 [YFL018C] and Hanseniaspora_vinae@Seq_2950) or (GCV3 [YAL044C] and GCV1 [YDR019C] and LPD1 [YFL018C] and Lachancea_waltii@Seq_272) or (GCV3 [YAL044C] and GCV1 [YDR019C] and LPD1 [YFL018C] and GCV2 [YMR189W]) or (GCV3 [YAL044C] and GCV1 [YDR019C] and LPD1 [YFL018C] and yHAB155_Kazachstania_spencerorum@Seq_3771) or (GCV3 [YAL044C] and GCV1 [YDR019C] and yHMPu5000034631_Martiniozyma_abiesophila@Seq_9182 and Hanseniaspora_vinae@Seq_2950) or (GCV3 [YAL044C] and GCV1 [YDR019C] and yHMPu5000034631_Martiniozyma_abiesophila@Seq_9182 and Lachancea_waltii@Seq_272) or (GCV3 [YAL044C] and GCV1 [YDR019C] and yHMPu5000034631_Martiniozyma_abiesophila@Seq_9182 and GCV2 [YMR189W]) or (GCV3 [YAL044C] and GCV1 [YDR019C] and yHMPu5000034631_Martiniozyma_abiesophila@Seq_9182 and yHAB155_Kazachstania_spencerorum@Seq_3771) or (GCV3 [YAL044C] and GCV1 [YDR019C] and yHMPu5000034952_Citeromyces_siamensis@Seq_5925 and Hanseniaspora_vinae@Seq_2950) or (GCV3 [YAL044C] and GCV1 [YDR019C] and yHMPu5000034952_Citeromyces_siamensis@Seq_5925 and Lachancea_waltii@Seq_272) or (GCV3 [YAL044C] and GCV1 [YDR019C] and yHMPu5000034952_Citeromyces_siamensis@Seq_5925 and GCV2 [YMR189W]) or (GCV3 [YAL044C] and GCV1 [YDR019C] and yHMPu5000034952_Citeromyces_siamensis@Seq_5925 and yHAB155_Kazachstania_spencerorum@Seq_3771). MetaNetX MNXR100065.
- S(8)-aminomethyldihydrolipoamide + THF → 5,10-methylenetetrahydrofolate + ammonium + dihydrolipoamide in the mitochondrion. glycine-cleavage system (lipoamide) (EC 1.4.4.2, 1.8.1.4, 2.1.2.10), encoded by (GCV3 [YAL044C] and GCV1 [YDR019C] and LPD1 [YFL018C] and Hanseniaspora_vinae@Seq_2950) or (GCV3 [YAL044C] and GCV1 [YDR019C] and LPD1 [YFL018C] and Lachancea_waltii@Seq_272) or (GCV3 [YAL044C] and GCV1 [YDR019C] and LPD1 [YFL018C] and GCV2 [YMR189W]) or (GCV3 [YAL044C] and GCV1 [YDR019C] and LPD1 [YFL018C] and yHAB155_Kazachstania_spencerorum@Seq_3771) or (GCV3 [YAL044C] and GCV1 [YDR019C] and yHMPu5000034631_Martiniozyma_abiesophila@Seq_9182 and Hanseniaspora_vinae@Seq_2950) or (GCV3 [YAL044C] and GCV1 [YDR019C] and yHMPu5000034631_Martiniozyma_abiesophila@Seq_9182 and Lachancea_waltii@Seq_272) or (GCV3 [YAL044C] and GCV1 [YDR019C] and yHMPu5000034631_Martiniozyma_abiesophila@Seq_9182 and GCV2 [YMR189W]) or (GCV3 [YAL044C] and GCV1 [YDR019C] and yHMPu5000034631_Martiniozyma_abiesophila@Seq_9182 and yHAB155_Kazachstania_spencerorum@Seq_3771) or (GCV3 [YAL044C] and GCV1 [YDR019C] and yHMPu5000034952_Citeromyces_siamensis@Seq_5925 and Hanseniaspora_vinae@Seq_2950) or (GCV3 [YAL044C] and GCV1 [YDR019C] and yHMPu5000034952_Citeromyces_siamensis@Seq_5925 and Lachancea_waltii@Seq_272) or (GCV3 [YAL044C] and GCV1 [YDR019C] and yHMPu5000034952_Citeromyces_siamensis@Seq_5925 and GCV2 [YMR189W]) or (GCV3 [YAL044C] and GCV1 [YDR019C] and yHMPu5000034952_Citeromyces_siamensis@Seq_5925 and yHAB155_Kazachstania_spencerorum@Seq_3771).
- dihydrolipoamide + NAD → H+ + lipoamide + NADH in the mitochondrion. glycine-cleavage complex (lipoamide) (EC 1.2.4.2, 1.4.4.2, 1.8.1.4, 2.1.2.10, 2.3.1.61), encoded by (Metschnikowia_hawaiiensis@Seq_108 and LPD1 [YFL018C] and Metschnikowia_matae_maris@Seq_2022) or (Metschnikowia_hawaiiensis@Seq_108 and LPD1 [YFL018C] and KGD1 [YIL125W]) or (Metschnikowia_hawaiiensis@Seq_108 and LPD1 [YFL018C] and yHMPu5000035018_Candida_canberraensis@Seq_1733) or (Metschnikowia_hawaiiensis@Seq_108 and LPD1 [YFL018C] and yHMPu5000035673_Candida_orba@Seq_5548) or (Metschnikowia_hawaiiensis@Seq_108 and yHMPu5000034631_Martiniozyma_abiesophila@Seq_9182 and Metschnikowia_matae_maris@Seq_2022) or (Metschnikowia_hawaiiensis@Seq_108 and yHMPu5000034631_Martiniozyma_abiesophila@Seq_9182 and KGD1 [YIL125W]) or (Metschnikowia_hawaiiensis@Seq_108 and yHMPu5000034631_Martiniozyma_abiesophila@Seq_9182 and yHMPu5000035018_Candida_canberraensis@Seq_1733) or (Metschnikowia_hawaiiensis@Seq_108 and yHMPu5000034631_Martiniozyma_abiesophila@Seq_9182 and yHMPu5000035673_Candida_orba@Seq_5548) or (Metschnikowia_hawaiiensis@Seq_108 and yHMPu5000034952_Citeromyces_siamensis@Seq_5925 and Metschnikowia_matae_maris@Seq_2022) or (Metschnikowia_hawaiiensis@Seq_108 and yHMPu5000034952_Citeromyces_siamensis@Seq_5925 and KGD1 [YIL125W]) or (Metschnikowia_hawaiiensis@Seq_108 and yHMPu5000034952_Citeromyces_siamensis@Seq_5925 and yHMPu5000035018_Candida_canberraensis@Seq_1733) or (Metschnikowia_hawaiiensis@Seq_108 and yHMPu5000034952_Citeromyces_siamensis@Seq_5925 and yHMPu5000035673_Candida_orba@Seq_5548) or (Metschnikowia_similis@Seq_1976 and LPD1 [YFL018C] and Metschnikowia_matae_maris@Seq_2022) or (Metschnikowia_similis@Seq_1976 and LPD1 [YFL018C] and KGD1 [YIL125W]) or (Metschnikowia_similis@Seq_1976 and LPD1 [YFL018C] and yHMPu5000035018_Candida_canberraensis@Seq_1733) or (Metschnikowia_similis@Seq_1976 and LPD1 [YFL018C] and yHMPu5000035673_Candida_orba@Seq_5548) or (Metschnikowia_similis@Seq_1976 and yHMPu5000034631_Martiniozyma_abiesophila@Seq_9182 and Metschnikowia_matae_maris@Seq_2022) or (Metschnikowia_similis@Seq_1976 and yHMPu5000034631_Martiniozyma_abiesophila@Seq_9182 and KGD1 [YIL125W]) or (Metschnikowia_similis@Seq_1976 and yHMPu5000034631_Martiniozyma_abiesophila@Seq_9182 and yHMPu5000035018_Candida_canberraensis@Seq_1733) or (Metschnikowia_similis@Seq_1976 and yHMPu5000034631_Martiniozyma_abiesophila@Seq_9182 and yHMPu5000035673_Candida_orba@Seq_5548) or (Metschnikowia_similis@Seq_1976 and yHMPu5000034952_Citeromyces_siamensis@Seq_5925 and Metschnikowia_matae_maris@Seq_2022) or (Metschnikowia_similis@Seq_1976 and yHMPu5000034952_Citeromyces_siamensis@Seq_5925 and KGD1 [YIL125W]) or (Metschnikowia_similis@Seq_1976 and yHMPu5000034952_Citeromyces_siamensis@Seq_5925 and yHMPu5000035018_Candida_canberraensis@Seq_1733) or (Metschnikowia_similis@Seq_1976 and yHMPu5000034952_Citeromyces_siamensis@Seq_5925 and yHMPu5000035673_Candida_orba@Seq_5548) or (GCV3 [YAL044C] and GCV1 [YDR019C] and LPD1 [YFL018C] and Hanseniaspora_vinae@Seq_2950) or (GCV3 [YAL044C] and GCV1 [YDR019C] and LPD1 [YFL018C] and Lachancea_waltii@Seq_272) or (GCV3 [YAL044C] and GCV1 [YDR019C] and LPD1 [YFL018C] and GCV2 [YMR189W]) or (GCV3 [YAL044C] and GCV1 [YDR019C] and LPD1 [YFL018C] and yHAB155_Kazachstania_spencerorum@Seq_3771) or (GCV3 [YAL044C] and GCV1 [YDR019C] and yHMPu5000034631_Martiniozyma_abiesophila@Seq_9182 and Hanseniaspora_vinae@Seq_2950) or (GCV3 [YAL044C] and GCV1 [YDR019C] and yHMPu5000034631_Martiniozyma_abiesophila@Seq_9182 and Lachancea_waltii@Seq_272) or (GCV3 [YAL044C] and GCV1 [YDR019C] and yHMPu5000034631_Martiniozyma_abiesophila@Seq_9182 and GCV2 [YMR189W]) or (GCV3 [YAL044C] and GCV1 [YDR019C] and yHMPu5000034631_Martiniozyma_abiesophila@Seq_9182 and yHAB155_Kazachstania_spencerorum@Seq_3771) or (GCV3 [YAL044C] and GCV1 [YDR019C] and yHMPu5000034952_Citeromyces_siamensis@Seq_5925 and Hanseniaspora_vinae@Seq_2950) or (GCV3 [YAL044C] and GCV1 [YDR019C] and yHMPu5000034952_Citeromyces_siamensis@Seq_5925 and Lachancea_waltii@Seq_272) or (GCV3 [YAL044C] and GCV1 [YDR019C] and yHMPu5000034952_Citeromyces_siamensis@Seq_5925 and GCV2 [YMR189W]) or (GCV3 [YAL044C] and GCV1 [YDR019C] and yHMPu5000034952_Citeromyces_siamensis@Seq_5925 and yHAB155_Kazachstania_spencerorum@Seq_3771) or (KGD2 [YDR148C] and LPD1 [YFL018C] and Metschnikowia_matae_maris@Seq_2022) or (KGD2 [YDR148C] and LPD1 [YFL018C] and KGD1 [YIL125W]) or (KGD2 [YDR148C] and LPD1 [YFL018C] and yHMPu5000035018_Candida_canberraensis@Seq_1733) or (KGD2 [YDR148C] and LPD1 [YFL018C] and yHMPu5000035673_Candida_orba@Seq_5548) or (KGD2 [YDR148C] and yHMPu5000034631_Martiniozyma_abiesophila@Seq_9182 and Metschnikowia_matae_maris@Seq_2022) or (KGD2 [YDR148C] and yHMPu5000034631_Martiniozyma_abiesophila@Seq_9182 and KGD1 [YIL125W]) or (KGD2 [YDR148C] and yHMPu5000034631_Martiniozyma_abiesophila@Seq_9182 and yHMPu5000035018_Candida_canberraensis@Seq_1733) or (KGD2 [YDR148C] and yHMPu5000034631_Martiniozyma_abiesophila@Seq_9182 and yHMPu5000035673_Candida_orba@Seq_5548) or (KGD2 [YDR148C] and yHMPu5000034952_Citeromyces_siamensis@Seq_5925 and Metschnikowia_matae_maris@Seq_2022) or (KGD2 [YDR148C] and yHMPu5000034952_Citeromyces_siamensis@Seq_5925 and KGD1 [YIL125W]) or (KGD2 [YDR148C] and yHMPu5000034952_Citeromyces_siamensis@Seq_5925 and yHMPu5000035018_Candida_canberraensis@Seq_1733) or (KGD2 [YDR148C] and yHMPu5000034952_Citeromyces_siamensis@Seq_5925 and yHMPu5000035673_Candida_orba@Seq_5548). KEGG R01698; MetaNetX MNXR100066.
- 2-oxoglutarate + H+ + lipoamide → carbon dioxide + S(8)-succinyldihydrolipoamide in the mitochondrion. oxoglutarate dehydrogenase (lipoamide) (EC 1.2.4.2, 1.8.1.4, 2.3.1.61), encoded by (Metschnikowia_hawaiiensis@Seq_108 and LPD1 [YFL018C] and Metschnikowia_matae_maris@Seq_2022) or (Metschnikowia_hawaiiensis@Seq_108 and LPD1 [YFL018C] and KGD1 [YIL125W]) or (Metschnikowia_hawaiiensis@Seq_108 and LPD1 [YFL018C] and yHMPu5000035018_Candida_canberraensis@Seq_1733) or (Metschnikowia_hawaiiensis@Seq_108 and LPD1 [YFL018C] and yHMPu5000035673_Candida_orba@Seq_5548) or (Metschnikowia_hawaiiensis@Seq_108 and yHMPu5000034631_Martiniozyma_abiesophila@Seq_9182 and Metschnikowia_matae_maris@Seq_2022) or (Metschnikowia_hawaiiensis@Seq_108 and yHMPu5000034631_Martiniozyma_abiesophila@Seq_9182 and KGD1 [YIL125W]) or (Metschnikowia_hawaiiensis@Seq_108 and yHMPu5000034631_Martiniozyma_abiesophila@Seq_9182 and yHMPu5000035018_Candida_canberraensis@Seq_1733) or (Metschnikowia_hawaiiensis@Seq_108 and yHMPu5000034631_Martiniozyma_abiesophila@Seq_9182 and yHMPu5000035673_Candida_orba@Seq_5548) or (Metschnikowia_hawaiiensis@Seq_108 and yHMPu5000034952_Citeromyces_siamensis@Seq_5925 and Metschnikowia_matae_maris@Seq_2022) or (Metschnikowia_hawaiiensis@Seq_108 and yHMPu5000034952_Citeromyces_siamensis@Seq_5925 and KGD1 [YIL125W]) or (Metschnikowia_hawaiiensis@Seq_108 and yHMPu5000034952_Citeromyces_siamensis@Seq_5925 and yHMPu5000035018_Candida_canberraensis@Seq_1733) or (Metschnikowia_hawaiiensis@Seq_108 and yHMPu5000034952_Citeromyces_siamensis@Seq_5925 and yHMPu5000035673_Candida_orba@Seq_5548) or (Metschnikowia_similis@Seq_1976 and LPD1 [YFL018C] and Metschnikowia_matae_maris@Seq_2022) or (Metschnikowia_similis@Seq_1976 and LPD1 [YFL018C] and KGD1 [YIL125W]) or (Metschnikowia_similis@Seq_1976 and LPD1 [YFL018C] and yHMPu5000035018_Candida_canberraensis@Seq_1733) or (Metschnikowia_similis@Seq_1976 and LPD1 [YFL018C] and yHMPu5000035673_Candida_orba@Seq_5548) or (Metschnikowia_similis@Seq_1976 and yHMPu5000034631_Martiniozyma_abiesophila@Seq_9182 and Metschnikowia_matae_maris@Seq_2022) or (Metschnikowia_similis@Seq_1976 and yHMPu5000034631_Martiniozyma_abiesophila@Seq_9182 and KGD1 [YIL125W]) or (Metschnikowia_similis@Seq_1976 and yHMPu5000034631_Martiniozyma_abiesophila@Seq_9182 and yHMPu5000035018_Candida_canberraensis@Seq_1733) or (Metschnikowia_similis@Seq_1976 and yHMPu5000034631_Martiniozyma_abiesophila@Seq_9182 and yHMPu5000035673_Candida_orba@Seq_5548) or (Metschnikowia_similis@Seq_1976 and yHMPu5000034952_Citeromyces_siamensis@Seq_5925 and Metschnikowia_matae_maris@Seq_2022) or (Metschnikowia_similis@Seq_1976 and yHMPu5000034952_Citeromyces_siamensis@Seq_5925 and KGD1 [YIL125W]) or (Metschnikowia_similis@Seq_1976 and yHMPu5000034952_Citeromyces_siamensis@Seq_5925 and yHMPu5000035018_Candida_canberraensis@Seq_1733) or (Metschnikowia_similis@Seq_1976 and yHMPu5000034952_Citeromyces_siamensis@Seq_5925 and yHMPu5000035673_Candida_orba@Seq_5548) or (KGD2 [YDR148C] and LPD1 [YFL018C] and Metschnikowia_matae_maris@Seq_2022) or (KGD2 [YDR148C] and LPD1 [YFL018C] and KGD1 [YIL125W]) or (KGD2 [YDR148C] and LPD1 [YFL018C] and yHMPu5000035018_Candida_canberraensis@Seq_1733) or (KGD2 [YDR148C] and LPD1 [YFL018C] and yHMPu5000035673_Candida_orba@Seq_5548) or (KGD2 [YDR148C] and yHMPu5000034631_Martiniozyma_abiesophila@Seq_9182 and Metschnikowia_matae_maris@Seq_2022) or (KGD2 [YDR148C] and yHMPu5000034631_Martiniozyma_abiesophila@Seq_9182 and KGD1 [YIL125W]) or (KGD2 [YDR148C] and yHMPu5000034631_Martiniozyma_abiesophila@Seq_9182 and yHMPu5000035018_Candida_canberraensis@Seq_1733) or (KGD2 [YDR148C] and yHMPu5000034631_Martiniozyma_abiesophila@Seq_9182 and yHMPu5000035673_Candida_orba@Seq_5548) or (KGD2 [YDR148C] and yHMPu5000034952_Citeromyces_siamensis@Seq_5925 and Metschnikowia_matae_maris@Seq_2022) or (KGD2 [YDR148C] and yHMPu5000034952_Citeromyces_siamensis@Seq_5925 and KGD1 [YIL125W]) or (KGD2 [YDR148C] and yHMPu5000034952_Citeromyces_siamensis@Seq_5925 and yHMPu5000035018_Candida_canberraensis@Seq_1733) or (KGD2 [YDR148C] and yHMPu5000034952_Citeromyces_siamensis@Seq_5925 and yHMPu5000035673_Candida_orba@Seq_5548). MetaNetX MNXR95657.
- coenzyme A + S(8)-succinyldihydrolipoamide → dihydrolipoamide + succinyl-CoA in the mitochondrion. oxoglutarate dehydrogenase (dihydrolipoamide S-succinyltransferase) (EC 1.2.4.2, 1.8.1.4, 2.3.1.61), encoded by (Metschnikowia_hawaiiensis@Seq_108 and LPD1 [YFL018C] and Metschnikowia_matae_maris@Seq_2022) or (Metschnikowia_hawaiiensis@Seq_108 and LPD1 [YFL018C] and KGD1 [YIL125W]) or (Metschnikowia_hawaiiensis@Seq_108 and LPD1 [YFL018C] and yHMPu5000035018_Candida_canberraensis@Seq_1733) or (Metschnikowia_hawaiiensis@Seq_108 and LPD1 [YFL018C] and yHMPu5000035673_Candida_orba@Seq_5548) or (Metschnikowia_hawaiiensis@Seq_108 and yHMPu5000034631_Martiniozyma_abiesophila@Seq_9182 and Metschnikowia_matae_maris@Seq_2022) or (Metschnikowia_hawaiiensis@Seq_108 and yHMPu5000034631_Martiniozyma_abiesophila@Seq_9182 and KGD1 [YIL125W]) or (Metschnikowia_hawaiiensis@Seq_108 and yHMPu5000034631_Martiniozyma_abiesophila@Seq_9182 and yHMPu5000035018_Candida_canberraensis@Seq_1733) or (Metschnikowia_hawaiiensis@Seq_108 and yHMPu5000034631_Martiniozyma_abiesophila@Seq_9182 and yHMPu5000035673_Candida_orba@Seq_5548) or (Metschnikowia_hawaiiensis@Seq_108 and yHMPu5000034952_Citeromyces_siamensis@Seq_5925 and Metschnikowia_matae_maris@Seq_2022) or (Metschnikowia_hawaiiensis@Seq_108 and yHMPu5000034952_Citeromyces_siamensis@Seq_5925 and KGD1 [YIL125W]) or (Metschnikowia_hawaiiensis@Seq_108 and yHMPu5000034952_Citeromyces_siamensis@Seq_5925 and yHMPu5000035018_Candida_canberraensis@Seq_1733) or (Metschnikowia_hawaiiensis@Seq_108 and yHMPu5000034952_Citeromyces_siamensis@Seq_5925 and yHMPu5000035673_Candida_orba@Seq_5548) or (Metschnikowia_similis@Seq_1976 and LPD1 [YFL018C] and Metschnikowia_matae_maris@Seq_2022) or (Metschnikowia_similis@Seq_1976 and LPD1 [YFL018C] and KGD1 [YIL125W]) or (Metschnikowia_similis@Seq_1976 and LPD1 [YFL018C] and yHMPu5000035018_Candida_canberraensis@Seq_1733) or (Metschnikowia_similis@Seq_1976 and LPD1 [YFL018C] and yHMPu5000035673_Candida_orba@Seq_5548) or (Metschnikowia_similis@Seq_1976 and yHMPu5000034631_Martiniozyma_abiesophila@Seq_9182 and Metschnikowia_matae_maris@Seq_2022) or (Metschnikowia_similis@Seq_1976 and yHMPu5000034631_Martiniozyma_abiesophila@Seq_9182 and KGD1 [YIL125W]) or (Metschnikowia_similis@Seq_1976 and yHMPu5000034631_Martiniozyma_abiesophila@Seq_9182 and yHMPu5000035018_Candida_canberraensis@Seq_1733) or (Metschnikowia_similis@Seq_1976 and yHMPu5000034631_Martiniozyma_abiesophila@Seq_9182 and yHMPu5000035673_Candida_orba@Seq_5548) or (Metschnikowia_similis@Seq_1976 and yHMPu5000034952_Citeromyces_siamensis@Seq_5925 and Metschnikowia_matae_maris@Seq_2022) or (Metschnikowia_similis@Seq_1976 and yHMPu5000034952_Citeromyces_siamensis@Seq_5925 and KGD1 [YIL125W]) or (Metschnikowia_similis@Seq_1976 and yHMPu5000034952_Citeromyces_siamensis@Seq_5925 and yHMPu5000035018_Candida_canberraensis@Seq_1733) or (Metschnikowia_similis@Seq_1976 and yHMPu5000034952_Citeromyces_siamensis@Seq_5925 and yHMPu5000035673_Candida_orba@Seq_5548) or (KGD2 [YDR148C] and LPD1 [YFL018C] and Metschnikowia_matae_maris@Seq_2022) or (KGD2 [YDR148C] and LPD1 [YFL018C] and KGD1 [YIL125W]) or (KGD2 [YDR148C] and LPD1 [YFL018C] and yHMPu5000035018_Candida_canberraensis@Seq_1733) or (KGD2 [YDR148C] and LPD1 [YFL018C] and yHMPu5000035673_Candida_orba@Seq_5548) or (KGD2 [YDR148C] and yHMPu5000034631_Martiniozyma_abiesophila@Seq_9182 and Metschnikowia_matae_maris@Seq_2022) or (KGD2 [YDR148C] and yHMPu5000034631_Martiniozyma_abiesophila@Seq_9182 and KGD1 [YIL125W]) or (KGD2 [YDR148C] and yHMPu5000034631_Martiniozyma_abiesophila@Seq_9182 and yHMPu5000035018_Candida_canberraensis@Seq_1733) or (KGD2 [YDR148C] and yHMPu5000034631_Martiniozyma_abiesophila@Seq_9182 and yHMPu5000035673_Candida_orba@Seq_5548) or (KGD2 [YDR148C] and yHMPu5000034952_Citeromyces_siamensis@Seq_5925 and Metschnikowia_matae_maris@Seq_2022) or (KGD2 [YDR148C] and yHMPu5000034952_Citeromyces_siamensis@Seq_5925 and KGD1 [YIL125W]) or (KGD2 [YDR148C] and yHMPu5000034952_Citeromyces_siamensis@Seq_5925 and yHMPu5000035018_Candida_canberraensis@Seq_1733) or (KGD2 [YDR148C] and yHMPu5000034952_Citeromyces_siamensis@Seq_5925 and yHMPu5000035673_Candida_orba@Seq_5548). MetaNetX MNXR95656.
- H+ + L-glycine + lipoylprotein → carbon dioxide + S(8)-aminomethyldihydrolipoylprotein in the mitochondrion. glycine-cleavage complex (lipoylprotein) (EC 1.4.4.2, 1.8.1.4, 2.1.2.10), encoded by (GCV3 [YAL044C] and GCV1 [YDR019C] and LPD1 [YFL018C] and Hanseniaspora_vinae@Seq_2950) or (GCV3 [YAL044C] and GCV1 [YDR019C] and LPD1 [YFL018C] and Lachancea_waltii@Seq_272) or (GCV3 [YAL044C] and GCV1 [YDR019C] and LPD1 [YFL018C] and GCV2 [YMR189W]) or (GCV3 [YAL044C] and GCV1 [YDR019C] and LPD1 [YFL018C] and yHAB155_Kazachstania_spencerorum@Seq_3771) or (GCV3 [YAL044C] and GCV1 [YDR019C] and yHMPu5000034631_Martiniozyma_abiesophila@Seq_9182 and Hanseniaspora_vinae@Seq_2950) or (GCV3 [YAL044C] and GCV1 [YDR019C] and yHMPu5000034631_Martiniozyma_abiesophila@Seq_9182 and Lachancea_waltii@Seq_272) or (GCV3 [YAL044C] and GCV1 [YDR019C] and yHMPu5000034631_Martiniozyma_abiesophila@Seq_9182 and GCV2 [YMR189W]) or (GCV3 [YAL044C] and GCV1 [YDR019C] and yHMPu5000034631_Martiniozyma_abiesophila@Seq_9182 and yHAB155_Kazachstania_spencerorum@Seq_3771) or (GCV3 [YAL044C] and GCV1 [YDR019C] and yHMPu5000034952_Citeromyces_siamensis@Seq_5925 and Hanseniaspora_vinae@Seq_2950) or (GCV3 [YAL044C] and GCV1 [YDR019C] and yHMPu5000034952_Citeromyces_siamensis@Seq_5925 and Lachancea_waltii@Seq_272) or (GCV3 [YAL044C] and GCV1 [YDR019C] and yHMPu5000034952_Citeromyces_siamensis@Seq_5925 and GCV2 [YMR189W]) or (GCV3 [YAL044C] and GCV1 [YDR019C] and yHMPu5000034952_Citeromyces_siamensis@Seq_5925 and yHAB155_Kazachstania_spencerorum@Seq_3771). KEGG R03425; MetaNetX MNXR100067.
- S(8)-aminomethyldihydrolipoylprotein + THF → 5,10-methylenetetrahydrofolate + ammonium + dihydrolipoylprotein in the mitochondrion. glycine-cleavage complex (lipoylprotein) (EC 1.4.4.2, 1.8.1.4, 2.1.2.10), encoded by (GCV3 [YAL044C] and GCV1 [YDR019C] and LPD1 [YFL018C] and Hanseniaspora_vinae@Seq_2950) or (GCV3 [YAL044C] and GCV1 [YDR019C] and LPD1 [YFL018C] and Lachancea_waltii@Seq_272) or (GCV3 [YAL044C] and GCV1 [YDR019C] and LPD1 [YFL018C] and GCV2 [YMR189W]) or (GCV3 [YAL044C] and GCV1 [YDR019C] and LPD1 [YFL018C] and yHAB155_Kazachstania_spencerorum@Seq_3771) or (GCV3 [YAL044C] and GCV1 [YDR019C] and yHMPu5000034631_Martiniozyma_abiesophila@Seq_9182 and Hanseniaspora_vinae@Seq_2950) or (GCV3 [YAL044C] and GCV1 [YDR019C] and yHMPu5000034631_Martiniozyma_abiesophila@Seq_9182 and Lachancea_waltii@Seq_272) or (GCV3 [YAL044C] and GCV1 [YDR019C] and yHMPu5000034631_Martiniozyma_abiesophila@Seq_9182 and GCV2 [YMR189W]) or (GCV3 [YAL044C] and GCV1 [YDR019C] and yHMPu5000034631_Martiniozyma_abiesophila@Seq_9182 and yHAB155_Kazachstania_spencerorum@Seq_3771) or (GCV3 [YAL044C] and GCV1 [YDR019C] and yHMPu5000034952_Citeromyces_siamensis@Seq_5925 and Hanseniaspora_vinae@Seq_2950) or (GCV3 [YAL044C] and GCV1 [YDR019C] and yHMPu5000034952_Citeromyces_siamensis@Seq_5925 and Lachancea_waltii@Seq_272) or (GCV3 [YAL044C] and GCV1 [YDR019C] and yHMPu5000034952_Citeromyces_siamensis@Seq_5925 and GCV2 [YMR189W]) or (GCV3 [YAL044C] and GCV1 [YDR019C] and yHMPu5000034952_Citeromyces_siamensis@Seq_5925 and yHAB155_Kazachstania_spencerorum@Seq_3771).
- dihydrolipoylprotein + NAD → H+ + lipoylprotein + NADH in the mitochondrion. glycine-cleavage complex (lipoylprotein) (EC 1.4.4.2, 1.8.1.4, 2.1.2.10), encoded by (GCV3 [YAL044C] and GCV1 [YDR019C] and LPD1 [YFL018C] and Hanseniaspora_vinae@Seq_2950) or (GCV3 [YAL044C] and GCV1 [YDR019C] and LPD1 [YFL018C] and Lachancea_waltii@Seq_272) or (GCV3 [YAL044C] and GCV1 [YDR019C] and LPD1 [YFL018C] and GCV2 [YMR189W]) or (GCV3 [YAL044C] and GCV1 [YDR019C] and LPD1 [YFL018C] and yHAB155_Kazachstania_spencerorum@Seq_3771) or (GCV3 [YAL044C] and GCV1 [YDR019C] and yHMPu5000034631_Martiniozyma_abiesophila@Seq_9182 and Hanseniaspora_vinae@Seq_2950) or (GCV3 [YAL044C] and GCV1 [YDR019C] and yHMPu5000034631_Martiniozyma_abiesophila@Seq_9182 and Lachancea_waltii@Seq_272) or (GCV3 [YAL044C] and GCV1 [YDR019C] and yHMPu5000034631_Martiniozyma_abiesophila@Seq_9182 and GCV2 [YMR189W]) or (GCV3 [YAL044C] and GCV1 [YDR019C] and yHMPu5000034631_Martiniozyma_abiesophila@Seq_9182 and yHAB155_Kazachstania_spencerorum@Seq_3771) or (GCV3 [YAL044C] and GCV1 [YDR019C] and yHMPu5000034952_Citeromyces_siamensis@Seq_5925 and Hanseniaspora_vinae@Seq_2950) or (GCV3 [YAL044C] and GCV1 [YDR019C] and yHMPu5000034952_Citeromyces_siamensis@Seq_5925 and Lachancea_waltii@Seq_272) or (GCV3 [YAL044C] and GCV1 [YDR019C] and yHMPu5000034952_Citeromyces_siamensis@Seq_5925 and GCV2 [YMR189W]) or (GCV3 [YAL044C] and GCV1 [YDR019C] and yHMPu5000034952_Citeromyces_siamensis@Seq_5925 and yHAB155_Kazachstania_spencerorum@Seq_3771). KEGG R03815; MetaNetX MNXR100069.
- ATP + sedoheptulose 7-phosphate → ADP + H+ + sedoheptulose 1,7-bisphosphate in the cytoplasm. phosphofructokinase (s7p) (EC 2.7.1.11), encoded by PFK1 [YGR240C] or yHMPu5000035318_Hyphopichia_heimii@Seq_1950. KEGG R01843; MetaNetX MNXR102510.
- sedoheptulose 1,7-bisphosphate → phosphate + sedoheptulose 7-phosphate in the cytoplasm. sedoheptulose bisphosphatase (EC 3.1.3.37), encoded by SHB17 [YKR043C]. KEGG R01845; MetaNetX MNXR104279.